A KEGG organism pathway
Organism: Trachypithecus francoisi (Francois's langur) (Eukaryotes > Animals > Mammals > Primates)
The steps and any description are KEGG's general ones. This genome's genes are matched to them by orthology.

## Reaction sequence 1
1. Palmitoyl-CoA => 3-Dehydrosphinganine. Palmitoyl-CoA + L-Serine <=> 3-Dehydrosphinganine + CoA + CO2 (R01281, EC 2.3.1.50). Catalysed by serine palmitoyltransferase: SPTLC3 (117068444), SPTLC2 (117069262), SPTLC1 (117098348).
2. 3-Dehydrosphinganine => Sphinganine. Sphinganine + NADP+ <=> 3-Dehydrosphinganine + NADPH + H+ (R02978, EC 1.1.1.102). Catalysed by 3-dehydrosphinganine reductase: KDSR (117099746).
3. Sphinganine => Dihydroceramide. Acyl-CoA + Sphinganine <=> CoA + Dihydroceramide (R06517, EC 2.3.1.291, 2.3.1.297, 2.3.1.298, 2.3.1.299). Catalysed by sphingoid base N-stearoyltransferase: CERS1 (117074726); sphingoid base N-palmitoyltransferase: CERS5 (117090138), CERS6 (117094902); very-long-chain ceramide synthase: CERS4 (117074717), CERS2 (117075078), 117080579, 117080580; very-long-chain ceramide synthase / ultra-long-chain ceramide synthase: CERS3 (117070128).
4. Dihydroceramide => N-Acylsphingosine. Dihydroceramide + 2 Ferrocytochrome b5 + Oxygen + 2 H+ <=> N-Acylsphingosine + 2 Ferricytochrome b5 + 2 H2O (R06519, EC 1.14.19.17). Catalysed by sphingolipid 4-desaturase/C4-monooxygenase: DEGS2 (117071393), DEGS1 (117076319).
5. N-Acylsphingosine => Sphingosine. N-Acylsphingosine + H2O <=> Fatty acid + Sphingosine (R01494, EC 3.5.1.23). Catalysed by alkaline ceramidase: ACER1 (117075245), ACER2 (117098625); acid ceramidase: ASAH1 (117092723); neutral ceramidase: ASAH2 (117085972).

## Reaction sequence 2
1. N-Acylsphingosine => Glucosylceramide. UDP-glucose + N-Acylsphingosine <=> UDP + Glucosylceramide (R01497, EC 2.4.1.80). Catalysed by ceramide glucosyltransferase: UGCG (117098831).
2. Glucosylceramide => Lactosylceramide. Glucosylceramide + UDP-alpha-D-galactose <=> Lactosylceramide + UDP (R03354, EC 2.4.1.274). Catalysed by beta-1,4-galactosyltransferase 6: B4GALT6 (117064015); beta-1,4-galactosyltransferase 5: B4GALT5 (117068899).

## Reaction sequence 3
1. Sphingosine => Sphingosine 1-phosphate. Sphingosine + ATP <=> Sphingosine 1-phosphate + ADP (R01926, EC 2.7.1.91). Catalysed by sphingosine kinase: SPHK1 (117066720), SPHK2 (117091509).
2. Sphingosine 1-phosphate => Ethanolamine phosphate. Sphingosine 1-phosphate <=> Ethanolamine phosphate + Hexadecenal (R06516, EC 4.1.2.27). Catalysed by sphinganine-1-phosphate aldolase: SGPL1 (117082709).

## Reaction sequence 4
1. N-Acylsphingosine => Galactosylceramide. UDP-alpha-D-galactose + N-Acylsphingosine <=> UDP + Galactosylceramide (R01500, EC 2.4.1.47). Catalysed by ceramide galactosyltransferase: UGT8 (117085818).
2. Galactosylceramide => Sulfatide. 3'-Phosphoadenylyl sulfate + Galactosylceramide <=> Adenosine 3',5'-bisphosphate + Sulfatide (R04017, EC 2.8.2.11). Catalysed by galactosylceramide sulfotransferase: GAL3ST1 (117096198).
3. New starting compound: 1-Alkyl-2-acylglycerol => Galactosyl-1-alkyl-2-acylglycerol. 1-Alkyl-2-acylglycerol + UDP-alpha-D-galactose <=> Galactosyl-1-alkyl-2-acylglycerol + UDP (R10804, EC 2.4.1.47). Catalysed by ceramide galactosyltransferase: UGT8.
4. Galactosyl-1-alkyl-2-acylglycerol => Seminolipid. 3'-Phosphoadenylyl sulfate + Galactosyl-1-alkyl-2-acylglycerol <=> Adenosine 3',5'-bisphosphate + Seminolipid (R10805, EC 2.8.2.11). Catalysed by galactosylceramide sulfotransferase: GAL3ST1.

## Further reactions
* Dihydroceramide => Sphinganine. Dihydroceramide + H2O <=> Fatty acid + Sphinganine (R06518, EC 3.5.1.23). Catalysed by dihydroceramidase: ACER3 (117081618); acid ceramidase: ASAH1; neutral ceramidase: ASAH2.
* Sphinganine => Sphinganine 1-phosphate. ATP + Sphinganine <=> ADP + Sphinganine 1-phosphate (R02976, EC 2.7.1.91). Catalysed by sphingosine kinase: SPHK1, SPHK2.
* Sphinganine 1-phosphate => Ethanolamine phosphate. Sphinganine 1-phosphate <=> Ethanolamine phosphate + Hexadecanal (R02464, EC 4.1.2.27). Catalysed by sphinganine-1-phosphate aldolase: SGPL1.
* Sphinganine 1-phosphate => Sphinganine. Sphinganine 1-phosphate + H2O <=> Sphinganine + Orthophosphate (R06520, EC 3.1.3.4). Catalysed by phospholipid phosphatase: PLPP1 (117065131), PLPP2 (117076323), PLPP3 (117091971); sphingosine-1-phosphate phosphatase 1: SGPP1 (117069489); sphingosine-1-phosphate phosphotase 2: SGPP2 (117094464).
* Phytoceramide => Phytosphingosine. Phytoceramide + H2O <=> Fatty acid + Phytosphingosine (R06528, EC 3.5.1.23). Catalysed by acid ceramidase: ASAH1; neutral ceramidase: ASAH2.
* N-Acylsphingosine => Ceramide 1-phosphate. ATP + N-Acylsphingosine <=> ADP + Ceramide 1-phosphate (R01495, EC 2.7.1.138). Catalysed by ceramide kinase: CERK (117096301).
* Ceramide 1-phosphate => N-Acylsphingosine. Ceramide 1-phosphate + H2O <=> N-Acylsphingosine + Orthophosphate (R06522, EC 3.1.3.4). Catalysed by phospholipid phosphatase: PLPP1, PLPP2, PLPP3; sphingosine-1-phosphate phosphatase 1: SGPP1; sphingosine-1-phosphate phosphotase 2: SGPP2.
* Galactosylceramide => N-Acylsphingosine. Galactosylceramide + H2O <=> D-Galactose + N-Acylsphingosine (R03617, EC 3.2.1.46). Catalysed by galactosylceramidase: GALC (117071576).
* Sphingomyelin => N-Acylsphingosine. Sphingomyelin + H2O <=> N-Acylsphingosine + Choline phosphate (R02541, EC 3.1.4.12). Catalysed by sphingomyelin phosphodiesterase: SMPD1 (117081499); sphingomyelin phosphodiesterase 2: SMPD2 (117097195); sphingomyelin phosphodiesterase 3: SMPD3 (117088486); sphingomyelin phosphodiesterase 4: 117072075, 117087519, 117088146; ectonucleotide pyrophosphatase/phosphodiesterase family member 7: ENPP7 (117066789).
* N-Acylsphingosine <=> Sphingomyelin. N-Acylsphingosine + Phosphatidylcholine <=> Sphingomyelin + 1,2-Diacyl-sn-glycerol (R08969, EC 2.7.8.27). Catalysed by sphingomyelin synthase / ceramide phosphoethanolamine synthase / phosphatidylethanolamine phospholipase C: SGMS2 (117085758), SGMS1 (117085985).
* N-Acylsphingosine => Ceramide phosphoethanolamine. Phosphatidylethanolamine + N-Acylsphingosine <=> Ceramide phosphoethanolamine + 1,2-Diacyl-sn-glycerol (R13541, EC 2.7.8.48). Catalysed by sphingomyelin synthase / ceramide phosphoethanolamine synthase / phosphatidylethanolamine phospholipase C: SGMS2, SGMS1; ceramide phosphoethanolamine synthase / phosphatidylethanolamine phospholipase C: SAMD8 (117081972).
* Digalactosylceramide => Galactosylceramide. Digalactosylceramide + H2O <=> Galactosylceramide + D-Galactose (R04019, EC 3.2.1.22). Catalysed by alpha-galactosidase: GLA (117085768).
* Sulfatide => Galactosylceramide. Sulfatide + H2O <=> Galactosylceramide + Sulfate (R04856, EC 3.1.6.8). Catalysed by arylsulfatase A: ARSA (117096245).
* Digalactosylceramide => Digalactosylceramide sulfate. 3'-Phosphoadenylyl sulfate + Digalactosylceramide <=> Adenosine 3',5'-bisphosphate + Digalactosylceramide sulfate (R05105, EC 2.8.2.11). Catalysed by galactosylceramide sulfotransferase: GAL3ST1.
* Sphingosine => N-Acylsphingosine. Acyl-CoA + Sphingosine <=> CoA + N-Acylsphingosine (R01496, EC 2.3.1.291, 2.3.1.297, 2.3.1.298, 2.3.1.299). Catalysed by sphingoid base N-stearoyltransferase: CERS1; sphingoid base N-palmitoyltransferase: CERS5, CERS6; very-long-chain ceramide synthase: CERS4, CERS2, 117080579, 117080580; very-long-chain ceramide synthase / ultra-long-chain ceramide synthase: CERS3.
* Sphingosine => Psychosine. UDP-alpha-D-galactose + Sphingosine <=> UDP + Psychosine (R01928, EC 2.4.1.47). Catalysed by ceramide galactosyltransferase: UGT8.
* Psychosine => Sphingosine. Psychosine + H2O <=> D-Galactose + Sphingosine (R13179, EC 3.2.1.46). Catalysed by galactosylceramidase: GALC.
* Glucosylceramide => N-Acylsphingosine. Glucosylceramide + H2O <=> D-Glucose + N-Acylsphingosine (R01498, EC 3.2.1.45). Catalysed by glucosylceramidase: GBA1 (117074616); non-lysosomal glucosylceramidase: GBA2 (117099003).
* Lactosylceramide => Glucosylceramide. Lactosylceramide + H2O <=> Glucosylceramide + D-Galactose (R03355, EC 3.2.1.23). Catalysed by beta-galactosidase: GLB1 (117084314).
* Lactosylceramide => Lactosylceramide sulfate. 3'-Phosphoadenylyl sulfate + Lactosylceramide <=> Adenosine 3',5'-bisphosphate + Lactosylceramide sulfate (R12960, EC 2.8.2.11). Catalysed by galactosylceramide sulfotransferase: GAL3ST1.
* Lactosylceramide sulfate => Lactosylceramide. Lactosylceramide sulfate + H2O <=> Lactosylceramide + Sulfate (R12961, EC 3.1.6.8). Catalysed by arylsulfatase A: ARSA.
* Lactosylceramide sulfate => Gangliotriaosylceramide-II3 sulfate. UDP-N-acetyl-D-galactosamine + Lactosylceramide sulfate <=> UDP + Gangliotriaosylceramide-II3 sulfate (R12962, EC 2.4.1.92). Catalysed by (N-Acetylneuraminyl)-galactosylglucosylceramide N-acetylgalactosaminyltransferase: B4GALNT1 (117089870).
* Gangliotriaosylceramide-II3 sulfate => Lactosylceramide sulfate. Gangliotriaosylceramide-II3 sulfate + H2O <=> Lactosylceramide sulfate + N-Acetyl-D-galactosamine (R12963, EC 3.2.1.52). Catalysed by hexosaminidase: HEXB (117065263), HEXA (117070403).
* Sphingosine 1-phosphate => Sphingosine. Sphingosine 1-phosphate + H2O <=> Sphingosine + Orthophosphate (R06521, EC 3.1.3.4). Catalysed by phospholipid phosphatase: PLPP1, PLPP2, PLPP3; sphingosine-1-phosphate phosphatase 1: SGPP1; sphingosine-1-phosphate phosphotase 2: SGPP2.
* GM4 => Galactosylceramide. Galactosylceramide + N-Acetylneuraminate <=> GM4 + H2O (R04018, EC 3.2.1.18). Catalysed by sialidase-1: NEU1 (117086969); sialidase-2/3/4: NEU3 (117080105), NEU4 (117094255).
* Globoside => alpha-D-Galactosyl-(1->4)-beta-D-galactosyl-(1->4)-beta-D-glucosyl-(1<->1)-ceramide. alpha-D-Galactosyl-(1->4)-beta-D-galactosyl-(1->4)-beta-D-glucosyl-(1<->1)-ceramide + N-Acetyl-D-galactosamine <=> Globoside + H2O (R04184, EC 3.2.1.52). Catalysed by hexosaminidase: HEXB, HEXA.
* alpha-D-Galactosyl-(1->4)-beta-D-galactosyl-(1->4)-beta-D-glucosyl-(1<->1)-ceramide => Lactosylceramide. alpha-D-Galactosyl-(1->4)-beta-D-galactosyl-(1->4)-beta-D-glucosyl-(1<->1)-ceramide + H2O <=> D-Galactose + Lactosylceramide (R03618, EC 3.2.1.22). Catalysed by alpha-galactosidase: GLA.
* D-Galactosyl-N-acetyl-D-galactosaminyl-(N-acetylneuraminyl)-D-galactosyl-D-glucosylceramide => N-Acetyl-D-galactosaminyl-(N-acetylneuraminyl)-D-galactosyl-D-glucosylceramide. D-Galactosyl-N-acetyl-D-galactosaminyl-(N-acetylneuraminyl)-D-galactosyl-D-glucosylceramide + H2O <=> N-Acetyl-D-galactosaminyl-(N-acetylneuraminyl)-D-galactosyl-D-glucosylceramide + D-Galactose (R04633, EC 3.2.1.23). Catalysed by beta-galactosidase: GLB1.
* N-Acetyl-D-galactosaminyl-(N-acetylneuraminyl)-D-galactosyl-D-glucosylceramide => GM3. N-Acetyl-D-galactosaminyl-(N-acetylneuraminyl)-D-galactosyl-D-glucosylceramide + H2O <=> GM3 + N-Acetyl-D-galactosamine (R04586, EC 3.2.1.52). Catalysed by hexosaminidase: HEXB, HEXA.
* GM3 => Lactosylceramide. Lactosylceramide + N-Acetylneuraminate <=> GM3 + H2O (R03491, EC 3.2.1.18). Catalysed by sialidase-1: NEU1; sialidase-2/3/4: NEU3, NEU4.
* GA1 => GA2. GA1 + H2O <=> GA2 + D-Galactose (R05112, EC 3.2.1.23). Catalysed by beta-galactosidase: GLB1.
* GA2 => Lactosylceramide. GA2 + H2O <=> Lactosylceramide + N-Acetyl-D-galactosamine (R03492, EC 3.2.1.52). Catalysed by hexosaminidase: HEXB, HEXA.
* D-Glucosylsphingosine => Sphingosine. D-Glucosylsphingosine + H2O <=> D-Glucose + Sphingosine (R13178, EC 3.2.1.45). Catalysed by glucosylceramidase: GBA1; non-lysosomal glucosylceramidase: GBA2.

## Other genes on the map
* PSAP (117082531): prosaposin isoform X1 [K12382]
* PSAPL1 (117085092): proactivator polypeptide-like 1 [K12382]
* GM2A (117065619): ganglioside GM2 activator [K12383]

Name of this pathway: Sphingolipid metabolism - Trachypithecus francoisi (Francois's langur)
KEGG pathway tfn00600
Class: Metabolism > Lipid metabolism

## Modules complete in this genome
* Lactosylceramide biosynthesis (M00066)
* Sphingosine biosynthesis (M00099)
* Sphingosine degradation (M00100)
* Sulfoglycolipids biosynthesis, ceramide/1-alkyl-2-acylglycerol => sulfatide/seminolipid (M00067)
* Ceramide biosynthesis (M00094)
